Transport in Pediococcus cellicola DSM 17757
Subsystem of EMBL GEMs Pediococcus cellicola DSM 17757, a genome-scale metabolic model of Pediococcus cellicola DSM 17757. It holds 90 reactions and 73 genes.
The model file names no subsystems; reactions are grouped by the subsystem or pathway that their identifiers have in BiGG, VMH, KEGG or MetaCyc, so a group may be only a fragment of its pathway.

reaction | equation | compartment | EC | gene rule | PMID
2HXMPt6: 2  hydroxymethyl phenol transport inout via proton symport | H+ [extracellular space] + 2 Hydroxymethyl phenol [extracellular space] <-> H+ [cytosol] + 2 Hydroxymethyl phenol [cytosol] | several | - | - | -
2PGLYCt6: 2 Phosphoglycolate transport inout via proton symport | H+ [extracellular space] + 2-Phosphoglycolate [extracellular space] <-> 2-Phosphoglycolate [cytosol] + H+ [cytosol] | several | - | - | -
3AMPt6: 3  AMP transport inout via proton symport | 3'-AMP [extracellular space] + H+ [extracellular space] <-> H+ [cytosol] + 3'-AMP [cytosol] | several | - | - | -
3CMPt6: 3  CMP transport in via proton symport | 3'-cmp [extracellular space] + H+ [extracellular space] <-> H+ [cytosol] + 3'-cmp [cytosol] | several | - | - | -
3UMPt6: 3  UMP transport in via proton symport | 3'-UMP [extracellular space] + H+ [extracellular space] <-> H+ [cytosol] + 3'-UMP [cytosol] | several | - | - | -
ABTt_1: L arabinitol transport via passive diffusion | L Arabinitol [extracellular space] <-> L Arabinitol [cytosol] | several | - | - | -
ABZtex: 4 aminobenzoate extracellular to cytosol | 4-Aminobenzoate [extracellular space] <-> 4-Aminobenzoate [cytosol] | several | - | - | -
ACTNabc: Acetoin transport via ABC system | ATP [cytosol] + H2O [cytosol] + R Acetoin [extracellular space] -> ADP [cytosol] + H+ [cytosol] + Phosphate [cytosol] + R Acetoin [cytosol] | several | - | - | -
ARBTpts: Arbutin transport via PEPPyr PTS | Phosphoenolpyruvate [cytosol] + Arbutin [extracellular space] -> Arbutin 6-phosphate [cytosol] + Pyruvate [cytosol] | several | - | WP_057751410.1 and WP_057751412.1 and WP_057752683.1 | -
ASNt2r: L asparagine reversible transport via proton symport | L-Asparagine [extracellular space] + H+ [extracellular space] <-> L-Asparagine [cytosol] + H+ [cytosol] | several | - | WP_057750348.1 | -
ASPt2r: L aspartate reversible transport via proton symport | L-Aspartate [extracellular space] + H+ [extracellular space] <-> L-Aspartate [cytosol] + H+ [cytosol] | several | - | WP_057750348.1 | -
CA2abc1: Calcium efflux  via ABC system | ATP [cytosol] + Calcium [cytosol] + H2O [cytosol] -> ADP [cytosol] + H+ [cytosol] + Phosphate [cytosol] + Calcium [extracellular space] | several | 3.6.3, 3.6.3.8 | WP_057750653.1 | -
CD2abc1: Cadmium transport out via ABC system | ATP [cytosol] + Cadmium [cytosol] + H2O [cytosol] -> ADP [cytosol] + H+ [cytosol] + Phosphate [cytosol] + Cadmium [extracellular space] | several | 3.6.3.46 | WP_057748525.1 or WP_057751434.1 | -
CD2t4: Cadminum transport out via antiport | Cadmium [cytosol] + H+ [extracellular space] + Potassium [extracellular space] -> H+ [cytosol] + Potassium [cytosol] + Cadmium [extracellular space] | several | - | WP_057748694.1 | -
CELLBpts_1: Cellobiose transport via PEP:Pyr PTS | Phosphoenolpyruvate [cytosol] + Cellobiose [extracellular space] -> Pyruvate [periplasm] + 6pgg c [cytosol] | several | - | WP_057751789.1 | -
CHLabc: Choline transport via ABC system | ATP [cytosol] + H2O [cytosol] + Choline [extracellular space] -> ADP [cytosol] + Choline [cytosol] + H+ [cytosol] + Phosphate [cytosol] | several | - | (WP_057751445.1 and WP_083490552.1) or (WP_057748277.1 and WP_057748280.1 and WP_057748282.1 and WP_057748639.1) | -
CHOLSabc_1: Choline sulfate transport in via ABC system | ATP [cytosol] + H2O [cytosol] + Choline sulfate [extracellular space] -> ADP [cytosol] + H+ [cytosol] + Phosphate [cytosol] + Choline sulfate [cytosol] | several | - | WP_057748277.1 and WP_057748280.1 and WP_057748282.1 and WP_057748639.1 | -
COabc: Cobalt transport via ABC system | ATP [cytosol] + H2O [cytosol] + Co2+ [extracellular space] -> ADP [cytosol] + Co2+ [cytosol] + H+ [cytosol] + Phosphate [cytosol] | several | - | (WP_057750928.1 and WP_057750931.1) or (WP_057751217.1 and WP_057751220.1 and WP_057751422.1) | -
COAt | CoA [extracellular space] <-> CoA [cytosol] | several | - | - | -
CRNabc: L-carnitine transport via ABC system | ATP [cytosol] + H2O [cytosol] + L-Carnitine [extracellular space] -> ADP [cytosol] + L-Carnitine [cytosol] + H+ [cytosol] + Phosphate [cytosol] | several | - | (WP_057751445.1 and WP_083490552.1) or (WP_057748277.1 and WP_057748280.1 and WP_057748282.1 and WP_057748639.1) | -
CSNt2: Cytosine transport in via proton symport | Cytosine [extracellular space] + H+ [extracellular space] -> Cytosine [cytosol] + H+ [cytosol] | several | - | WP_057751441.1 | -
CTBTabc: Crotonobetaine transport in via ABC system | ATP [cytosol] + H2O [cytosol] + Crotonobetaine [extracellular space] -> ADP [cytosol] + Crotonobetaine [cytosol] + H+ [cytosol] + Phosphate [cytosol] | several | - | WP_057748277.1 and WP_057748280.1 and WP_057748282.1 and WP_057748639.1 | -
DACTt3: Diacetyl transport out via proton antiport | H+ [extracellular space] + Diacetyl [cytosol] -> H+ [cytosol] + Diacetyl [extracellular space] | several | - | - | -
DALAt2r: D-alanine transport via proton symport | D-Alanine [extracellular space] + H+ [extracellular space] <-> D-Alanine [cytosol] + H+ [cytosol] | several | - | WP_057748853.1 or WP_057752832.1 | -
DDCAt2pp: Dodecanoate transport via proton symport | Dodecanoate (n-C12:0) [periplasm] + H+ [periplasm] -> Dodecanoate (n-C12:0) [cytosol] + H+ [cytosol] | several | - | - | -
DEXTRINt2: Dextrin transport in via proton symport | H+ [extracellular space] + Dextrin [extracellular space] -> H+ [cytosol] + Dextrin [cytosol] | several | - | - | -
DIPEPabc15: Dipeptide transport via ABC system  cgly | ATP [cytosol] + H2O [cytosol] + Cys-Gly [extracellular space] -> ADP [cytosol] + Cys-Gly [cytosol] + H+ [cytosol] + Phosphate [cytosol] | several | - | WP_057749012.1 and WP_057749015.1 and WP_057749017.1 and WP_057751373.1 | -
DSERt2: D-serine transport via proton symport | H+ [extracellular space] + D-Serine [extracellular space] <-> H+ [cytosol] + D-Serine [cytosol] | several | - | WP_057748853.1 or WP_057752832.1 | -
FE2abc: Iron (II) transport via ABC system | ATP [cytosol] + H2O [cytosol] + Fe2+ [extracellular space] -> ADP [cytosol] + Fe2+ [cytosol] + H+ [cytosol] + Phosphate [cytosol] | several | - | WP_057749643.1 | -
FRUpts: D-fructose transport via PEP:Pyr PTS | Phosphoenolpyruvate [cytosol] + D-Fructose [extracellular space] -> D-Fructose 1-phosphate [cytosol] + Pyruvate [cytosol] | several | - | WP_057748995.1 or WP_057752173.1 or (WP_057751715.1 and WP_057751717.1) or (WP_057751410.1 and WP_057751412.1 and WP_057752173.1) | -
FUMt2r: Fumarate reversible transport via symport | Fumarate [extracellular space] + H+ [extracellular space] <-> Fumarate [cytosol] + H+ [cytosol] | several | - | - | -
GALt2: D galactose transport in via proton symport | D-Galactose [extracellular space] + H+ [extracellular space] -> D-Galactose [cytosol] + H+ [cytosol] | several | - | - | -
GALURt2r: D-galacturonate transport via proton symport, reversible | D-Galacturonate [extracellular space] + H+ [extracellular space] <-> D-Galacturonate [cytosol] + H+ [cytosol] | several | - | WP_057749369.1 or WP_057752372.1 | -
GBBTNabc: Gamma butyrobetaine transport in via ABC system | ATP [cytosol] + H2O [cytosol] + Gamma-butyrobetaine [extracellular space] -> ADP [cytosol] + Gamma-butyrobetaine [cytosol] + H+ [cytosol] + Phosphate [cytosol] | several | - | WP_057748277.1 and WP_057748280.1 and WP_057748282.1 and WP_057748639.1 | -
GLCNt2ir: D gluconate transport via proton symport | H+ [extracellular space] + D Gluconate [extracellular space] -> H+ [cytosol] + D Gluconate [cytosol] | several | - | - | -
GLCNt2r: D-gluconate transport via proton symport, reversible | D-Gluconate [extracellular space] + H+ [extracellular space] <-> D-Gluconate [cytosol] + H+ [cytosol] | several | - | - | -
GLCpts: D-glucose transport via PEP:Pyr PTS | Phosphoenolpyruvate [cytosol] + D-Glucose [extracellular space] -> D-Glucose 6-phosphate [cytosol] + Pyruvate [cytosol] | several | - | (WP_057750920.1 and WP_057752664.1 and WP_057752755.1) or (WP_057750920.1 and WP_057752755.1 and WP_057752757.1) or (WP_057751410.1 and WP_057751412.1 and WP_057752664.1) | -
GLCURt2r: D-glucuronate transport via proton symport, reversible | D-Glucuronate [extracellular space] + H+ [extracellular space] <-> D-Glucuronate [cytosol] + H+ [cytosol] | several | - | WP_057749369.1 or WP_057752372.1 | -
GLNabc: L-glutamine transport via ABC system | ATP [cytosol] + H2O [cytosol] + L-Glutamine [extracellular space] -> ADP [cytosol] + L-Glutamine [cytosol] + H+ [cytosol] + Phosphate [cytosol] | several | 3.6.3.21 | WP_057749050.1 and WP_057749053.1 and WP_057749056.1 and WP_057749059.1 | -
GLUabc: L-glutamate transport via ABC system | ATP [cytosol] + H2O [cytosol] + L-Glutamate [extracellular space] -> ADP [cytosol] + L-Glutamate [cytosol] + H+ [cytosol] + Phosphate [cytosol] | several | 3.6.3.21 | WP_057747745.1 and WP_057747747.1 | -
GLUt2r: L glutamate transport via proton symport  reversible | L-Glutamate [extracellular space] + H+ [extracellular space] <-> L-Glutamate [cytosol] + H+ [cytosol] | several | - | WP_057750348.1 | -
GLYBabc: Glycine betaine transport via ABC system | ATP [cytosol] + H2O [cytosol] + Glycine betaine [extracellular space] -> ADP [cytosol] + Glycine betaine [cytosol] + H+ [cytosol] + Phosphate [cytosol] | several | - | (WP_057751445.1 and WP_083490552.1) or (WP_057748277.1 and WP_057748280.1 and WP_057748282.1 and WP_057748639.1) | -
GLYBt2r: Glycine betaine transport via proton symport, reversible | Glycine betaine [extracellular space] + H+ [extracellular space] <-> Glycine betaine [cytosol] + H+ [cytosol] | several | - | - | -
HDCAt2pp: Hexadecanoate transport via proton symport | H+ [periplasm] + Hexadecanoate (n-C16:0) [periplasm] -> H+ [cytosol] + Hexadecanoate (n-C16:0) [cytosol] | several | - | WP_057751959.1 | -
HISt2r: L histidine reversible transport via proton symport | H+ [extracellular space] + L-Histidine [extracellular space] <-> H+ [cytosol] + L-Histidine [cytosol] | several | - | WP_057750348.1 | -
HPACt2r: Ydroxyphenylacetate transport in via proton symporter | H+ [extracellular space] + 4-Hydroxyphenylacetate [extracellular space] <-> H+ [cytosol] + 4-Hydroxyphenylacetate [cytosol] | several | - | - | -
HQNt6: Hydroquinone transport inout via proton symport | H+ [extracellular space] + Hydroquinone [extracellular space] <-> H+ [cytosol] + Hydroquinone [cytosol] | several | - | - | -
ILEt2r: L isoleucine reversible transport via proton symport | H+ [extracellular space] + L-Isoleucine [extracellular space] <-> H+ [cytosol] + L-Isoleucine [cytosol] | several | - | WP_057748734.1 or WP_057750348.1 or WP_057751618.1 | -
INSTt2: Inositol transport in via proton symport | H+ [extracellular space] + Myo-Inositol [extracellular space] <-> H+ [cytosol] + Myo-Inositol [cytosol] | several | - | WP_057749754.1 or WP_083490500.1 | -
Kt1: Potassium transport via uniport (facilitated diffusion) | Potassium [extracellular space] -> Potassium [cytosol] | several | - | WP_057751850.1 | -
LACpts: Lactose transport via PEP:Pyr PTS | Phosphoenolpyruvate [cytosol] + Lactose [extracellular space] -> Pyruvate [cytosol] + Lactose-6-phosphate [cytosol] | several | - | WP_057751503.1 and WP_057751506.1 | -
LEUt2r: L leucine reversible transport via proton symport | H+ [extracellular space] + L-Leucine [extracellular space] <-> H+ [cytosol] + L-Leucine [cytosol] | several | - | WP_057748734.1 or WP_057750348.1 or WP_057751618.1 | -
MALTHPabc | ATP [cytosol] + H2O [cytosol] + Maltoheptaose [extracellular space] -> ADP [cytosol] + H+ [cytosol] + Maltoheptaose [cytosol] + Phosphate [cytosol] | several | - | - | -
MALTpts: Maltose transport via PEP:Pyr PTS | Phosphoenolpyruvate [cytosol] + Maltose [extracellular space] -> Maltose 6'-phosphate [cytosol] + Pyruvate [cytosol] | several | - | WP_057751410.1 and WP_057751412.1 and WP_057751725.1 | -
MANpts: D-mannose transport via PEP:Pyr PTS | Phosphoenolpyruvate [cytosol] + D-Mannose [extracellular space] -> D-Mannose 6-phosphate [cytosol] + Pyruvate [cytosol] | several | - | WP_057748995.1 or (WP_057748995.1 and WP_057751410.1 and WP_057751412.1) | -
METabc: L-methionine transport via ABC system | ATP [cytosol] + H2O [cytosol] + L-Methionine [extracellular space] -> ADP [cytosol] + H+ [cytosol] + L-Methionine [cytosol] + Phosphate [cytosol] | several | - | WP_057750104.1 and WP_057750107.1 and WP_057750110.1 | -
METSabc: L methionine S oxide transport via ABC system | ATP [cytosol] + H2O [cytosol] + L Methionine S oxide [extracellular space] -> ADP [cytosol] + H+ [cytosol] + Phosphate [cytosol] + L Methionine S oxide [cytosol] | several | - | WP_057750104.1 and WP_057750107.1 and WP_057750110.1 | -
METSRabc: L methionine R oxide transport via ABC system | ATP [cytosol] + H2O [cytosol] + L methionine R oxide [extracellular space] -> ADP [cytosol] + H+ [cytosol] + Phosphate [cytosol] + L methionine R oxide [cytosol] | several | - | WP_057750104.1 and WP_057750107.1 and WP_057750110.1 | -
MG2abc: Magnesium transport via ABC system | ATP [cytosol] + H2O [cytosol] + Magnesium [extracellular space] -> ADP [cytosol] + H+ [cytosol] + Magnesium [cytosol] + Phosphate [cytosol] | several | 3.6.3.2 | WP_057749128.1 | -
MGt5: Magnesium transport in/out via permease (no H+) | Magnesium [extracellular space] -> Magnesium [cytosol] | several | - | WP_057752283.1 | -
MNabc: Manganese transport via ABC system | ATP [cytosol] + H2O [cytosol] + Mn2+ [extracellular space] -> ADP [cytosol] + H+ [cytosol] + Mn2+ [cytosol] + Phosphate [cytosol] | several | 3.6.3.35 | WP_057751822.1 or (WP_057751824.1 and WP_057751827.1) | -
MNt2: Manganese transport in via proton symport | H+ [extracellular space] + Mn2+ [extracellular space] -> H+ [cytosol] + Mn2+ [cytosol] | several | - | WP_083490557.1 | -
NAt3_2: Sodium proton antiporter (H:NA is 2) | Sodium [cytosol] + 2 H+ [extracellular space] -> 2 H+ [cytosol] + Sodium [extracellular space] | several | - | WP_057749148.1 | -
OAO5t3pp: O-antigen unit (O5) translocase | H+ [periplasm] + Undecaprenyl diphosphate galactose-rhamnose-mannose-abequose-acetyl [cytosol] -> H+ [cytosol] + Undecaprenyl diphosphate galactose-rhamnose-mannose-abequose-acetyl [periplasm] | several | - | - | -
OAO5t3ex: O-antigen unit (O5) translocase | Undecaprenyl diphosphate galactose-rhamnose-mannose-abequose-acetyl [periplasm] -> Undecaprenyl diphosphate galactose-rhamnose-mannose-abequose-acetyl [extracellular space] | several | - | - | -
OCDCAt2pp: Octadecanoate transport via proton symport | H+ [periplasm] + Octadecanoate (n-C18:0) [periplasm] -> H+ [cytosol] + Octadecanoate (n-C18:0) [cytosol] | several | - | - | -
OCDCEAt2pp: Octadecenoate transport via proton symport | H+ [periplasm] + Octadecenoate (n-C18:1) [periplasm] -> H+ [cytosol] + Octadecenoate (n-C18:1) [cytosol] | several | - | - | -
PDIMAT: Pdima translocase | Phthiocerol dimycocerosate A (Mtb) [cytosol] -> Phthiocerol dimycocerosate A (Mtb) [extracellular space] | several | - | - | -
PHEt2r: L phenylalanine reversible transport via proton symport | H+ [extracellular space] + L-Phenylalanine [extracellular space] <-> H+ [cytosol] + L-Phenylalanine [cytosol] | several | - | WP_057750348.1 | -
PIabc: Phosphate transport via ABC system | ATP [cytosol] + H2O [cytosol] + Phosphate [extracellular space] -> ADP [cytosol] + H+ [cytosol] + 2 Phosphate [cytosol] | several | 3.6.3.27 | WP_057750433.1 or (WP_057750433.1 and WP_057750439.1 and WP_057750441.1 and WP_057750444.1) | -
PROabc: L-proline transport via ABC system | ATP [cytosol] + H2O [cytosol] + L-Proline [extracellular space] -> ADP [cytosol] + H+ [cytosol] + Phosphate [cytosol] + L-Proline [cytosol] | several | - | WP_057751445.1 and WP_083490552.1 | -
RIBFLVt2: Riboflavin transport in via proton symport | H+ [extracellular space] + Riboflavin [extracellular space] -> H+ [cytosol] + Riboflavin [cytosol] | several | - | WP_083490583.1 | -
SALCpts: Salicin transport via PEP:Pyr PTS | Phosphoenolpyruvate [cytosol] + Salicin [extracellular space] -> Pyruvate [cytosol] + Salicin 6-phosphate [cytosol] | several | - | WP_057751410.1 and WP_057751412.1 and WP_057752683.1 | -
SERt2r: L serine reversible transport via proton symport | H+ [extracellular space] + L-Serine [extracellular space] <-> H+ [cytosol] + L-Serine [cytosol] | several | - | WP_057748853.1 or WP_057750348.1 or WP_057752832.1 | -
St: Sulfur diffusion | Sulfur [extracellular space] <-> Sulfur [cytosol] | several | - | none (spontaneous) | -
SUCpts: Sucrose transport via PEP:Pyr PTS | Phosphoenolpyruvate [cytosol] + Sucrose [extracellular space] -> Pyruvate [cytosol] + Sucrose 6-phosphate [cytosol] | several | - | WP_057751410.1 and WP_057751412.1 and WP_083490504.1 | -
THMt6: Thymine transport inout via proton symport | H+ [extracellular space] + Thymine [extracellular space] <-> H+ [cytosol] + Thymine [cytosol] | several | - | - | -
THRt2r: L threonine reversible transport via proton symport | H+ [extracellular space] + L-Threonine [extracellular space] <-> H+ [cytosol] + L-Threonine [cytosol] | several | - | WP_057750348.1 | -
TRPt2r: L tryptophan reversible transport via proton symport | H+ [extracellular space] + L-Tryptophan [extracellular space] <-> H+ [cytosol] + L-Tryptophan [cytosol] | several | - | WP_057750348.1 | -
TTDCAt2pp: Tetradecanoate transport via proton symport | H+ [periplasm] + Tetradecanoate (n-C14:0) [periplasm] -> H+ [cytosol] + Tetradecanoate (n-C14:0) [cytosol] | several | - | - | -
TYRt2r: L tyrosine reversible transport via proton symport | H+ [extracellular space] + L-Tyrosine [extracellular space] <-> H+ [cytosol] + L-Tyrosine [cytosol] | several | - | WP_057750348.1 | -
URAt2: Uracil transport in via proton symport | H+ [extracellular space] + Uracil [extracellular space] -> H+ [cytosol] + Uracil [cytosol] | several | - | WP_057747910.1 | -
URATEt_1: Urate permease | H+ [extracellular space] + Urate [extracellular space] <-> H+ [cytosol] + Urate [cytosol] | several | - | WP_057750759.1 or WP_083490551.1 | -
VALt2r: L valine reversible transport via proton symport | H+ [extracellular space] + L-Valine [extracellular space] <-> H+ [cytosol] + L-Valine [cytosol] | several | - | WP_057748734.1 or WP_057750348.1 or WP_057751618.1 | -
XANt2: Xanthine transport in via proton symport | H+ [extracellular space] + Xanthine [extracellular space] -> H+ [cytosol] + Xanthine [cytosol] | several | - | WP_057750759.1 or WP_083490551.1 | -
XYLt2: D-xylose transport in via proton symport | H+ [extracellular space] + D-Xylose [extracellular space] -> H+ [cytosol] + D-Xylose [cytosol] | several | - | WP_057749369.1 | -
Cuabc: Copper transport via ABC system | ATP [cytosol] + H2O [cytosol] + Cu2+ [extracellular space] -> ADP [cytosol] + Cu2+ [cytosol] + H+ [cytosol] + Phosphate [cytosol] | several | 3.6.3.4 | - | -
Cut1: Copper export via ATPase | ATP [cytosol] + Cu2+ [cytosol] + H2O [cytosol] -> ADP [cytosol] + H+ [cytosol] + Phosphate [cytosol] + Cu2+ [extracellular space] | several | 3.6.3.4 | WP_057751434.1 or WP_057752316.1 | -
ZN2t4: Zinc transport out via antiport | Zinc [cytosol] + H+ [extracellular space] + Potassium [extracellular space] -> H+ [cytosol] + Potassium [cytosol] + Zinc [extracellular space] | several | - | WP_057748694.1 | -
ZNabc: Zinc transport via ABC system | ATP [cytosol] + H2O [cytosol] + Zinc [extracellular space] -> ADP [cytosol] + H+ [cytosol] + Phosphate [cytosol] + Zinc [cytosol] | several | 3.6.3.5 | WP_057751822.1 or (WP_057751824.1 and WP_057751827.1) or (WP_057751822.1 and WP_057751824.1 and WP_057751827.1) | -